Dimethylallyl diphosphate biosynthesis in Meleagris gallopavo

Class: Isoprenoid biosynthesis. Proteins placed by automatic annotation (unreviewed entries).

Sub-pathway: dimethylallyl diphosphate from isopentenyl diphosphate
Step 1 of 1: isopentenyl-diphosphate Delta-isomerase (EC 5.3.3.2). Genes: LOC100549470 (G1N1N0)
  isopentenyl diphosphate = dimethylallyl diphosphate [RHEA:23284]
